Organism: Desulfurivibrio alkaliphilus AHT 2, genome GCF_000092205.1 (Thermodesulfobacteriota); 33 of 33 orthologous groups of one pathway present.

- RplA, Ribosomal protein L1 (COG0081): DAAHT2_RS07455 (WP_013163685.1, 236 aa)
- RplB, Ribosomal protein L2 (COG0090): DAAHT2_RS07390 (WP_013163672.1, 273 aa)
- RplC, Ribosomal protein L3 (COG0087): DAAHT2_RS07405 (WP_013163675.1, 210 aa)
- RplD, Ribosomal protein L4 (COG0088): DAAHT2_RS07400 (WP_013163674.1, 207 aa)
- RplE, Ribosomal protein L5 (COG0094): DAAHT2_RS07345 (WP_013163663.1, 179 aa)
- RplF, Ribosomal protein L6P/L9E (COG0097): DAAHT2_RS07330 (WP_013163660.1, 178 aa)
- RplI, Ribosomal protein L9 (COG0359): DAAHT2_RS05860 (WP_013163377.1, 151 aa)
- RplJ, Ribosomal protein L10 (COG0244): DAAHT2_RS07450 (WP_013163684.1, 174 aa)
- RplK, Ribosomal protein L11 (COG0080): DAAHT2_RS07460 (WP_013163686.1, 141 aa)
- RplL, Ribosomal protein L7/L12 (COG0222): DAAHT2_RS07445 (WP_013163683.1, 128 aa)
- RplM, Ribosomal protein L13 (COG0102): DAAHT2_RS01800 (WP_013162589.1, 142 aa)
- RplN, Ribosomal protein L14 (COG0093): DAAHT2_RS07355 (WP_013163665.1, 122 aa)
- RplO, Ribosomal protein L15 (COG0200): DAAHT2_RS07310 (WP_013163656.1, 148 aa)
- RplP, Ribosomal protein L16/L10AE (COG0197): DAAHT2_RS07370 (WP_013163668.1, 138 aa)
- RplQ, Ribosomal protein L17 (COG0203): DAAHT2_RS07270 (WP_013163647.1, 132 aa)
- RplR, Ribosomal protein L18 (COG0256): DAAHT2_RS07325 (WP_013163659.1, 121 aa)
- RplS, Ribosomal protein L19 (COG0335): DAAHT2_RS05950 (WP_013163395.1, 115 aa)
- RplT, Ribosomal protein L20 (COG0292): DAAHT2_RS06330 (WP_013163467.1, 116 aa)
- RplU, Ribosomal protein L21 (COG0261): DAAHT2_RS05905 (WP_013163386.1, 102 aa)
- RplV, Ribosomal protein L22 (COG0091): DAAHT2_RS07380 (WP_013163670.1, 110 aa)
- RplW, Ribosomal protein L23 (COG0089): DAAHT2_RS07395 (WP_013163673.1, 96 aa)
- RplX, Ribosomal protein L24 (COG0198): DAAHT2_RS07350 (WP_013163664.1, 111 aa)
- RplY, Ribosomal protein L25 (general stress protein Ctc) (COG1825): DAAHT2_RS03075 (WP_013162838.1, 189 aa)
- RpmA, Ribosomal protein L27 (COG0211): DAAHT2_RS05900 (WP_013163385.1, 87 aa)
- RpmB, Ribosomal protein L28 (COG0227): DAAHT2_RS14165 (WP_013162492.1, 62 aa)
- RpmC, Ribosomal protein L29 (COG0255): DAAHT2_RS07365 (WP_013163667.1, 63 aa)
- RpmD, Ribosomal protein L30/L7E (COG1841): DAAHT2_RS07315 (WP_013163657.1, 61 aa)
- RpmE, Ribosomal protein L31 (COG0254): DAAHT2_RS03105 (WP_013162844.1, 69 aa)
- RpmF, Ribosomal protein L32 (COG0333): DAAHT2_RS14290 (WP_013163515.1, 60 aa)
- RpmG, Ribosomal protein L33 (COG0267): DAAHT2_RS07480 (WP_013163689.1, 49 aa)
- RpmH, Ribosomal protein L34 (COG0230): DAAHT2_RS12935 (WP_013164727.1, 45 aa)
- RpmI, Ribosomal protein L35 (COG0291): DAAHT2_RS06335 (WP_013163468.1, 65 aa)
- RpmJ, Ribosomal protein L36 (COG0257): DAAHT2_RS14310 (WP_013163652.1, 37 aa)

Pathway or system: Ribosome 50S subunit.
